# Erysipelothrix rhusiopathiae B18

Carbohydrate-active enzymes of this genome, by CAZy family (locus or protein name [GenBank protein]).
Taxonomy ID: 1648
Lineage: cellular organisms; Bacteria; Bacillati; Bacillota; Erysipelotrichia; Erysipelotrichales; Erysipelotrichaceae; Erysipelothrix
Glycoside Hydrolases (GH) in 20 proteins; GlycosylTransferases (GT) in 13 proteins; Polysaccharide Lyases (PL) in 4 proteins; Carbohydrate Esterases (CE) in 2 proteins; Carbohydrate-Binding Modules (CBM) in 7 proteins

GH1
  K0H77_01580 [WMT70229.1]
GH2+CBM71+CBM71
  K0H77_04285 [WMT70733.1]
GH4
  K0H77_02395 [WMT70379.1]
GH20
  K0H77_04075 [WMT70693.1]
  K0H77_01515 [WMT70216.1]
  K0H77_01520 (fragment) [WMT70217.1]
GH23
  K0H77_07035 [WMT69501.1]
GH38
  K0H77_01575 [WMT70228.1]
GH73
  K0H77_02440 [WMT70387.1]
  K0H77_03650 [WMT70619.1]
GH85+CBM32
  K0H77_03220 [WMT70536.1]
GH88
  K0H77_06600 [WMT69421.1]
GH92
  K0H77_01560 [WMT70225.1]
GH110
  K0H77_00875 [WMT70102.1]
GH125
  K0H77_01570 [WMT70227.1]
GH170
  K0H77_04465 [WMT70769.1]
  K0H77_06170 [WMT69343.1]
  K0H77_04630 [WMT69062.1]
GT2
  K0H77_08070 [WMT69695.1]
GT4
  K0H77_00835 [WMT70094.1]
  K0H77_04665 [WMT69069.1]
  K0H77_08075 [WMT69696.1]
  K0H77_08735 [WMT69814.1]
  K0H77_03555 [WMT70600.1]
  K0H77_04685 [WMT69073.1]
GT28
  K0H77_04925 (MurG) [WMT69118.1]
GT51
  K0H77_03690 [WMT70627.1]
GT119
  K0H77_00100 [WMT69965.1]
  K0H77_03250 [WMT70542.1]
GT121
  K0H77_02085 [WMT70324.1]
GT122
  K0H77_08065 [WMT69694.1]
PL8
  K0H77_04210 [WMT70720.1]
  K0H77_00800 [WMT70089.1]
  K0H77_06540 [WMT69409.1]
PL12
  K0H77_06580 [WMT69417.1]
CE4
  K0H77_04960 [WMT69125.1]
CE9
  K0H77_06515 (NagA) [WMT69404.1]
CBM16+GH16
  K0H77_01500 [WMT70213.1]
CBM40+GH33+CBM32
  K0H77_01870 [WMT70804.1]
CBM50
  K0H77_08820 [WMT69831.1]
  K0H77_08815 [WMT69830.1]